Pathway: Phagosome - Zalophus californianus (California sea lion)
KEGG pathway zca04145
Organism: Zalophus californianus (California sea lion) (Eukaryotes > Animals > Mammals > Carnivora)
Derived from the reference map by orthology, which does not show that the pathway is active here.
Class: Cellular Processes > Transport and catabolism

[Interactions and regulation (reference wiring, genes placed by orthology)]
The complex of EEA1 + RAB5A/RAB5B/RAB5C binds PIK3C3.
The complex of DYNC1H1 group (DYNC1H1, DYNC2H1, DYNC1I1, DYNC1I2, DYNC1LI1, DYNC1LI2) + RAB7A/RAB7B/113924834 [RAB7A] + RILP binds the complex of TUBA8 group (TUBA8, TUBAL3, 113920876 [TUBA], 113922330 [TUBA], 113922331 [TUBA], 113931143 [TUBA], 113932864 [TUBA], 113935276 [TUBA], 113936867 [TUBA], 113938488 [TUBA], 118356158 [TUBA], 118356237 [TUBA], 118356266 [TUBA], 118357304 [TUBA], 118357322 [TUBA]) + TUBB6 group (TUBB6, TUBB4A, TUBB2A, TUBB, TUBB4B, TUBB1, 113927124 [TUBB], 113935471 [TUBB]).
TUBA8 group binds TUBB6 group.

[Genes]
PIK3C3 (113912886): phosphatidylinositol 3-kinase catalytic subunit type 3 isoform X1 [K00914; EC 2.7.1.137]
PIKFYVE (113919854): 1-phosphatidylinositol 3-phosphate 5-kinase isoform X1 [K00921; EC 2.7.1.150]
PIK3CB (113917022): phosphatidylinositol 4,5-bisphosphate 3-kinase catalytic subunit beta isoform isoform X1 [K00922; EC 2.7.1.153]
PIK3CA (113918898): phosphatidylinositol 4,5-bisphosphate 3-kinase catalytic subunit alpha isoform [K00922; EC 2.7.1.153]
PIK3CD (113924761): phosphatidylinositol 4,5-bisphosphate 3-kinase catalytic subunit delta isoform isoform X1 [K00922; EC 2.7.1.153]
ALPL (113910372): alkaline phosphatase, tissue-nonspecific isozyme isoform X1 [K01077; EC 3.1.3.1]
ALPI (113919222): intestinal-type alkaline phosphatase [K01077; EC 3.1.3.1]
113910206: cathepsin G-like [K01319; EC 3.4.21.20]
113916132: neutrophil elastase-like [K01327; EC 3.4.21.37]
CTSB (113924775): cathepsin B [K01363; EC 3.4.22.1]
113934507: cathepsin L1-like [K01365; EC 3.4.22.15]
113934717: cathepsin L1-like isoform X1 [K01365; EC 3.4.22.15]
113934731: cathepsin L1-like isoform X1 [K01365; EC 3.4.22.15]
113934736: cathepsin L1-like [K01365; EC 3.4.22.15]
CTSV (113935024): cathepsin L2 [K01365; EC 3.4.22.15]
CTSS (113912803): cathepsin S [K01368; EC 3.4.22.27]
CTSK (113915477): cathepsin K isoform X1 [K01371; EC 3.4.22.38]
CTSD (113914624): cathepsin D [K01379; EC 3.4.23.5]
MMP8 (113915035): neutrophil collagenase [K01402; EC 3.4.24.34]
MMP9 (113937554): LOW QUALITY PROTEIN: matrix metalloproteinase-9 [K01403; EC 3.4.24.35]
DNM3 (113933357): dynamin-3 isoform X1 [K01528; EC 3.6.5.5]
DNM1 (113934516): dynamin-1 isoform X1 [K01528; EC 3.6.5.5]
ATP6V1H (113932059): V-type proton ATPase subunit H isoform X1 [K02144]
ATP6V1A (113918902): V-type proton ATPase catalytic subunit A [K02145; EC 7.1.2.2]
ATP6V0D2 (113916079): V-type proton ATPase subunit d 2 isoform X1 [K02146]
113919873: V-type H+-transporting ATPase subunit d [K02146]
ATP6V0D1 (113936652): V-type proton ATPase subunit d 1 [K02146]
ATP6V1B2 (113924824): V-type proton ATPase subunit B, brain isoform [K02147]
ATP6V1B1 (113937377): V-type proton ATPase subunit B, kidney isoform [K02147]
ATP6V1C2 (113937000): V-type proton ATPase subunit C 2 isoform X1 [K02148]
ATP6V1C1 (113937628): V-type proton ATPase subunit C 1 [K02148]
ATP6V1D (113909122): V-type proton ATPase subunit D [K02149]
113913592: V-type H+-transporting ATPase subunit D [K02149]
113916257: V-type H+-transporting ATPase subunit D [K02149]
113919533: V-type H+-transporting ATPase subunit E [K02150]
ATP6V1E1 (113921719): V-type proton ATPase subunit E 1 isoform X1 [K02150]
113930837: V-type H+-transporting ATPase subunit E [K02150]
113930905: V-type H+-transporting ATPase subunit E [K02150]
113932845: V-type H+-transporting ATPase subunit E [K02150]
113933091: V-type H+-transporting ATPase subunit E [K02150]
ATP6V1E2 (113938047): V-type proton ATPase subunit E 2 [K02150]
ATP6V1F (113911763): V-type proton ATPase subunit F [K02151]
113908129: V-type H+-transporting ATPase subunit G [K02152]
113909041: V-type H+-transporting ATPase subunit G [K02152]
113917900: V-type H+-transporting ATPase subunit G [K02152]
ATP6V1G2 (113927761): V-type proton ATPase subunit G 2 isoform X1 [K02152]
113931270: V-type H+-transporting ATPase subunit G [K02152]
ATP6V1G3 (113933593): V-type proton ATPase subunit G 3 isoform X1 [K02152]
ATP6V1G1 (113934727): V-type proton ATPase subunit G 1 [K02152]
113935299: V-type H+-transporting ATPase subunit G [K02152]
113936464: V-type H+-transporting ATPase subunit G [K02152]
113939804: V-type H+-transporting ATPase subunit G [K02152]
ATP6V0E2 (113911972): V-type proton ATPase subunit e 2 [K02153]
113916181: V-type H+-transporting ATPase subunit e [K02153]
113925871: V-type H+-transporting ATPase subunit e [K02153]
ATP6V0E1 (113929833): V-type proton ATPase subunit e 1 isoform X1 [K02153]
ATP6V0A1 (113907957): V-type proton ATPase 116 kDa subunit a1 isoform X1 [K02154]
ATP6V0A4 (113911877): V-type proton ATPase 116 kDa subunit a isoform X1 [K02154]
ATP6V0A2 (113912609): V-type proton ATPase 116 kDa subunit a2 [K02154]
TCIRG1 (113915498): V-type proton ATPase 116 kDa subunit a3 [K02154]
113920585: V-type H+-transporting ATPase subunit a [K02154]
ATP6V0C (113932932): V-type proton ATPase 16 kDa proteolipid subunit [K02155]
113934366: V-type H+-transporting ATPase 16kDa proteolipid subunit [K02155]
PIK3R3 (113911688): phosphatidylinositol 3-kinase regulatory subunit gamma isoform X1 [K02649]
PIK3R2 (113917179): phosphatidylinositol 3-kinase regulatory subunit beta [K02649]
PIK3R1 (113928897): phosphatidylinositol 3-kinase regulatory subunit alpha isoform X1 [K02649]
ATP6V0B (113907908): V-type proton ATPase 21 kDa proteolipid subunit [K03661]
ATP6AP1 (113930753): V-type proton ATPase subunit S1 [K03662]
C3 (113916865): complement C3 [K03990]
MBL2 (113919038): mannose-binding lectin [K03991]
CR1L (113933203): complement component receptor 1-like protein isoform X4 [K04011]
CD14 (113929013): LOW QUALITY PROTEIN: monocyte differentiation antigen CD14 [K04391]
113919987: Ras-related C3 botulinum toxin substrate 1 [K04392]
RAC1 (113932378): ras-related C3 botulinum toxin substrate 1 [K04392]
DCTN1 (113937255): dynactin 1 [K04648]
COMP (113917133): thrombospondin 2/3/4/5 [K04659]
THBS2 (113927548): thrombospondin-2 [K04659]
THBS4 (113929897): thrombospondin-4 isoform X1 [K04659]
THBS3 (113932448): thrombospondin-3 isoform X1 [K04659]
CFTR (113911768): cystic fibrosis transmembrane conductance regulator isoform X1 [K05031; EC 5.6.1.6]
TLR1 (113924626): toll-like receptor 1 [K05398]
TAP1 (113926807): antigen peptide transporter 1 [K05653; EC 7.4.2.14]
TAP2 (113927043): antigen peptide transporter 2 [K05654; EC 7.4.2.14]
ACTB (113932833): actin, cytoplasmic 1 [K05692]
ACTG1 (113939792): actin, cytoplasmic 2 [K05692]
ITGB1 (113921510): integrin beta-1 isoform X1 [K05719]
SYK (113934433): tyrosine-protein kinase SYK isoform X1 [K05855; EC 2.7.10.2]
CD36 (113911048): platelet glycoprotein 4 isoform X1 [K06259]
ITGAM (113933244): integrin alpha-M isoform X1 [K06461]
ITGB2 (113918669): integrin beta-2 isoform X1 [K06464]
ITGA2 (113928431): integrin alpha-2 [K06481]
ITGA5 (113921869): integrin alpha-5 [K06484]
ITGAV (113919409): integrin alpha-V isoform X1 [K06487]
ITGB3 (113939702): integrin beta-3 [K06493]
CD63 (113922986): CD63 antigen [K06497]
FCGR1A (113931112): high affinity immunoglobulin gamma Fc receptor I [K06498]
FCAR (113935866): CD89 antigen [K06513]
LAMP1 (113919375): lysosome-associated membrane glycoprotein 1 isoform X1 [K06528]
LAMP2 (113930570): lysosome-associated membrane glycoprotein 2 isoform X1 [K06528]
MSR1 (113925762): macrophage scavenger receptor 1 [K06558]
MRC2 (113907843): mannose receptor, C type [K06560]
PLA2R1 (113920760): mannose receptor, C type [K06560]
MRC1 (113922719): mannose receptor, C type [K06560]
CD209 (113917369): C-type lectin domain family 4 member L/M [K06563]
ITGB5 (113916679): LOW QUALITY PROTEIN: integrin beta-5 [K06588]
113915700: MHC class I antigen [K06751]
113915714: MHC class I antigen [K06751]
113915741: MHC class I antigen [K06751]
113926316: MHC class I antigen [K06751]
113926585: MHC class I antigen [K06751]
113927768: MHC class I antigen [K06751]
113927989: MHC class I antigen [K06751]
118357226: MHC class I antigen [K06751]
113926241: HLA class II histocompatibility antigen, DO alpha chain [K06752]
113926580: HLA class II histocompatibility antigen, DQ beta 1 chain isoform X1 [K06752]
113926581: HLA class II histocompatibility antigen, DQ alpha 2 chain [K06752]
113926803: DLA class II histocompatibility antigen, DR-1 beta chain [K06752]
113927163: HLA class II histocompatibility antigen, DO beta chain isoform X1 [K06752]
113927388: HLA class II histocompatibility antigen, DM beta chain [K06752]
113927833: HLA class II histocompatibility antigen, DM alpha chain [K06752]
113927972: DLA class II histocompatibility antigen, DR-1 beta chain-like [K06752]
113927976: LOW QUALITY PROTEIN: HLA class II histocompatibility antigen, DP alpha 1 chain [K06752]
113927977: LOW QUALITY PROTEIN: HLA class II histocompatibility antigen, DP beta 1 chain [K06752]
113928060: HLA class II histocompatibility antigen, DR alpha chain [K06752]
113928077: HLA class II histocompatibility antigen, DR alpha chain [K06752]
SEC61G (113911876): protein transport protein Sec61 subunit gamma [K07342]
113914238: protein transport protein SEC61 subunit gamma and related proteins [K07342]
113920876: tubulin alpha [K07374]
TUBA8 (113921668): tubulin alpha-8 chain isoform X1 [K07374]
TUBAL3 (113921728): tubulin alpha chain-like 3 isoform X1 [K07374]
113922330: tubulin alpha [K07374]
113922331: tubulin alpha [K07374]
113931143: tubulin alpha [K07374]
113932864: tubulin alpha [K07374]
113935276: tubulin alpha [K07374]
113936867: tubulin alpha [K07374]
113938488: tubulin alpha [K07374]
118356158: tubulin alpha [K07374]
118356237: tubulin alpha [K07374]
118356266: tubulin alpha [K07374]
118357304: tubulin alpha [K07374]
118357322: tubulin alpha [K07374]
TUBB6 (113913107): tubulin beta-6 chain isoform X1 [K07375]
TUBB4A (113916636): tubulin beta-4A chain [K07375]
113927124: tubulin beta [K07375]
TUBB2A (113927125): tubulin beta-2A chain isoform X1 [K07375]
TUBB (113927996): tubulin beta chain isoform X1 [K07375]
TUBB4B (113934604): tubulin beta-4B chain [K07375]
113935471: tubulin beta [K07375]
TUBB1 (113937669): tubulin beta-1 chain isoform X1 [K07375]
RAC2 (113922696): ras-related C3 botulinum toxin substrate 2 isoform X1 [K07860]
RAB27A (113909638): Ras-related protein Rab-27A [K07885]
RAB27B (113913237): Ras-related protein Rab-27B [K07886]
RAB5A (113916627): Ras-related protein Rab-5A [K07887]
RAB5B (113921499): Ras-related protein Rab-5B [K07888]
RAB5C (113908252): Ras-related protein Rab-5C [K07889]
RAB7A (113918045): ras-related protein Rab-7a [K07897; EC 3.6.5.2]
113924834: Ras-related protein Rab-7A [K07897; EC 3.6.5.2]
RAB7B (113933299): ras-related protein Rab-7b [K07898]
113936564: cytochrome b-245, alpha polypeptide [K08009]
NCF2 (113931998): neutrophil cytosol factor 2 isoform X1 [K08010]
NCF1 (113931739): neutrophil cytosol factor 1 [K08011]
NCF4 (113923107): neutrophil cytosol factor 4 [K08012]
CANX (113928953): calnexin [K08054]
CALR (113918790): calreticulin [K08057]
113930887: calreticulin [K08057]
PIK3R4 (113917705): phosphoinositide 3-kinase regulatory subunit 4 isoform X1 [K08333; EC 2.7.11.1]
BECN1 (113907950): beclin-1 isoform X1 [K08334]
BECN2 (113932320): beclin-2 [K08334]
ATG12 (113928795): ubiquitin-like protein ATG12 isoform X1 [K08336]
ATG7 (113918687): ubiquitin-like modifier-activating enzyme ATG7 isoform X1 [K08337]
ATG5 (113927456): autophagy protein 5 isoform X1 [K08339]
113911708: gamma-aminobutyric acid receptor-associated protein-like 2 [K08341]
GABARAPL1 (113922050): gamma-aminobutyric acid receptor-associated protein-like 1 isoform X1 [K08341]
113930898: gamma-aminobutyric acid receptor-associated protein-like [K08341]
113932696: gamma-aminobutyric acid receptor-associated protein-like [K08341]
GABARAPL2 (113935325): gamma-aminobutyric acid receptor-associated protein-like 2 [K08341]
113938234: gamma-aminobutyric acid receptor-associated protein-like [K08341]
GABARAP (113939367): gamma-aminobutyric acid receptor-associated protein [K08341]
ATG4C (113914210): cysteine protease ATG4C isoform X1 [K08342; EC 3.4.22.-]
ATG4D (113917949): cysteine protease ATG4D isoform X1 [K08342; EC 3.4.22.-]
ATG4B (113919430): cysteine protease ATG4B isoform X1 [K08342; EC 3.4.22.-]
ATG4A (113930230): cysteine protease ATG4A isoform X1 [K08342; EC 3.4.22.-]
ATG3 (113916487): ubiquitin-like-conjugating enzyme ATG3 [K08343]
113925025: LOW QUALITY PROTEIN: ubiquitin-like-conjugating enzyme ATG3 [K08343]
STX7 (113926935): syntaxin-7 [K08488]
STX18 (113924385): syntaxin 18 [K08492]
SNAP23 (113910040): synaptosomal-associated protein 23 [K08508]
113925356: vesicle-associated membrane protein 7 [K08515]
VAMP7 (113931459): vesicle-associated membrane protein 7 [K08515]
SEC22B (113932667): vesicle-trafficking protein SEC22b [K08517]
OLR1 (113921340): oxidized low-density lipoprotein receptor 1 [K08763]
SEC61B (113934425): protein transport protein Sec61 subunit beta [K09481]
COLEC12 (113913224): collectin sub-family member 12 [K10062]
SFTPA1 (113923938): pulmonary surfactant-associated protein A [K10067]
SFTPD (113923880): pulmonary surfactant-associated protein D [K10068]
CLEC7A (113922022): C-type lectin domain family 7 member A [K10074]
M6PR (113921820): cation-dependent mannose-6-phosphate receptor [K10089]
113934196: ficolin [K10104]
TLR2 (113925471): toll-like receptor 2 [K10159]
TLR4 (113934760): toll-like receptor 4 isoform X1 [K10160]
TLR6 (113924627): toll-like receptor 6 [K10169]
DYNC1H1 (113908719): dynein cytoplasmic 1 heavy chain [K10413]
DYNC2H1 (113913753): dynein cytoplasmic 2 heavy chain [K10414]
DYNC1I1 (113911717): dynein cytoplasmic 1 intermediate chain [K10415]
DYNC1I2 (113920181): dynein cytoplasmic 1 intermediate chain [K10415]
DYNC1LI1 (113916606): dynein cytoplasmic 1 light intermediate chain [K10416]
DYNC1LI2 (113936013): dynein cytoplasmic 1 light intermediate chain [K10416]
113911008: dynein cytoplasmic 2 light intermediate chain [K10417]
DYNC2LI1 (113937722): dynein cytoplasmic 2 light intermediate chain [K10417]
113911361: dynein light chain LC8-type [K10418]
DYNLL1 (113912786): dynein light chain LC8-type [K10418]
DYNLL2 (113939274): dynein light chain LC8-type [K10418]
DYNLRB2 (113936083): dynein light chain roadblock-type [K10419]
DYNLRB1 (113937584): dynein light chain roadblock-type [K10419]
DYNLT1 (113927686): dynein light chain Tctex-type 1/3 [K10420]
113928539: dynein light chain Tctex-type 1/3 [K10420]
DYNLT3 (113930278): dynein light chain Tctex-type 1/3 [K10420]
DCTN2 (113922613): dynactin 2 [K10424]
DCTN3 (113935093): dynactin 3 [K10425]
DCTN4 (113929390): dynactin 4 [K10426]
DCTN5 (113933550): dynactin 5 [K10427]
DCTN6 (113924149): dynactin 6 [K10428]
MAP1LC3C (113932588): microtubule-associated proteins 1A/1B light chain 3C [K10435]
MAP1LC3B (113935917): microtubule-associated proteins 1A/1B light chain 3B isoform X1 [K10435]
MAP1LC3A (113937803): microtubule-associated proteins 1A/1B light chain 3A [K10435]
MPO (113907839): myeloperoxidase [K10789; EC 1.11.2.2]
SEC61A1 (113917431): protein transport protein Sec61 subunit alpha [K10956]
SEC61A2 (113921432): protein transport protein Sec61 subunit alpha [K10956]
ANPEP (113910569): aminopeptidase N [K11140; EC 3.4.11.2]
HGS (113939768): hepatocyte growth factor-regulated tyrosine kinase substrate [K12182]
EEA1 (113921890): early endosome antigen 1 [K12478]
113933575: low affinity immunoglobulin gamma Fc receptor II-b [K12560]
NOS1 (113913115): nitric oxide synthase, brain [K13240; EC 1.14.13.39]
STX4 (113932106): syntaxin 4 [K13502]
VAMP2 (113939157): vesicle-associated membrane protein 2 [K13504]
STX12 (113937248): syntaxin 12/13 [K13813]
CORO1A (113933670): coronin-1A [K13882]
RILP (113939766): Rab-interacting lysosomal protein [K13883]
MARCO (113919211): macrophage receptor with collagenous structure [K13884]
SCARB1 (113912297): scavenger receptor class B member 1 isoform X1 [K13885]
113921934: lysozyme C, milk isozyme-like [K13915; EC 3.2.1.17]
LYZ (113922459): lysozyme C [K13915; EC 3.2.1.17]
ALB (113924869): serum albumin [K16141]
ACTR1A (113923920): centractin [K16575]
ACTR1B (113937967): centractin [K16575]
ACTR10 (113909761): actin-related protein 10 [K16576]
113930318: actin-related protein 10 [K16576]
THBS1 (113908849): thrombospondin-1 [K16857]
LTF (113918825): lactotransferrin [K17283; EC 3.4.21.-]
ATG16L1 (113919752): autophagy-related protein 16-1 isoform X1 [K17890]
RUBCN (113917794): run domain Beclin-1-interacting and cysteine-rich domain-containing protein isoform X1 [K19330]
RABGEF1 (113932015): Rab5 GDP/GTP exchange factor [K20131]
113935603: Rab5 GDP/GTP exchange factor [K20131]
OSBPL1A (113912824): oxysterol-binding protein-related protein 1/2 [K20174]
ADRM1 (113938537): oxysterol-binding protein-related protein 1/2 [K20174]
VPS11 (113915187): vacuolar protein sorting-associated protein 11 homolog isoform X1 [K20179]
VPS16 (113937485): vacuolar protein sorting-associated protein 16 homolog [K20180]
VPS18 (113909755): vacuolar protein sorting-associated protein 18 homolog isoform X1 [K20181]
VPS33A (113913003): vacuolar protein sorting-associated protein 33A isoform X1 [K20182]
VPS39 (113909445): LOW QUALITY PROTEIN: vam6/Vps39-like protein [K20183]
VPS41 (113911161): vacuolar protein sorting-associated protein 41 homolog isoform X1 [K20184]
MON1A (113918485): vacuolar fusion protein MON1 [K20195]
MON1B (113935725): vacuolar fusion protein MON1 [K20195]
ATG16L2 (113914745): autophagy-related protein 16-2 isoform X1 [K20868]
LCN2 (113934881): lipocalin 2 [K21129]
UVRAG (113914309): UV radiation resistance-associated gene protein isoform X1 [K21249]
CYBB (113930268): NADPH oxidase 2 [K21421; EC 1.-.-.-]
HVCN1 (113912315): voltage-gated hydrogen channel 1 [K22644]
DNM2 (113918654): dynamin-2 isoform X1 [K23484; EC 3.6.5.5]
BPI (113937933): bactericidal permeability-increasing protein [K25374]
TIMD4 (113929859): T-cell immunoglobulin and mucin domain-containing protein 4 [K26936]
CCZ1 (113932789): vacuolar fusion protein CCZ1, animal type [K27045]
GAPVD1 (113934049): GTPase-activating protein and VPS9 domain-containing protein 1 [K27566]
